Protein lipoylation via endogenous pathway in Candidatus Nitrospira nitrificans

Class: Protein modification. Proteins placed by automatic annotation (unreviewed entries).

Sub-pathway: protein N(6)-(lipoyl)lysine from octanoyl-[acyl-carrier-protein]
Step 1 of 2: lipoyl(octanoyl) transferase (EC 2.3.1.181). Genes: lipB (COMA2_20381, A0A0S4LDD7)
  octanoyl-[ACP] + L-lysyl-[protein] = N(6)-octanoyl-L-lysyl-[protein] + holo-[ACP] + H(+) [RHEA:17665]
Step 2 of 2: lipoyl synthase (EC 2.8.1.8). Genes: lipA (COMA2_40165, A0A0S4LM70)
  [[Fe-S] cluster scaffold protein carrying a second [4Fe-4S](2+) cluster] + N(6)-octanoyl-L-lysyl-[protein] + 2 oxidized [2Fe-2S]-[ferredoxin] + 2 S-adenosyl-L-methionine + 4 H(+) = [[Fe-S] cluster scaffold protein] + N(6)-[(R)-dihydrolipoyl]-L-lysyl-[protein] + 4 Fe(3+) + 2 hydrogen sulfide + 2 5'-deoxyadenosine + 2 L-methionine + 2 reduced [2Fe-2S]-[ferredoxin] [RHEA:16585]
